Secondary Metabolites: Trehalose Biosynthesis and Metabolism (SMP0446658)

Organism: Prevotella bivia DSM 20514
Category: Metabolite Pathway / Metabolic
Propagated by homology from SMP0000984

Description
Threhalose biosynthesis begins with an Alpha-D-glucose-1-phosphate interacting with an ATP through a glucose-1-phosphate adenylyltransferase resulting in the release of a pyrophosphate and an ADP-glucose. The latter compound interacts in a reversible reaction with an amylose through a glycogen synthase resulting in the release of an ADP and an amylose. Amylose then interacts in a reversible reaction with 1,4-α-glucan branching enzyme resulting in a glycogen Glycogen can also be produced by a reversible reaction with Amylose through a maltodextrin phosphorylase, releasing a phosphate and a glycogen. Glycogen is then transformed into trehalose through a glycogen debranching enzyme. Alpha Alpha Trehalose can be degraded by reacting with with a water molecule through a cytoplasmic trehalase resulting in the release of a Beta-D-glucose and an Alpha-D-glucose.phosphorylated resulting in a Beta-D-glucose 6-phosphate. This compound is phosphorylated and can then join glycolysis Alpha Alpha Trehalose can be degraded in the periplasmic space by reacting with with a water molecule through a periplasmic trehalase resulting in the release of a Beta-D-glucose and an Alpha-D-glucose. The beta-D-glucose can be transported into the cytosol through a PTS permease where it is phosphorylated resulting in a Beta-D-glucose 6-phosphate. This compound can then join glycolysis

Reactions among these elements
1. Amylose => Glycogen; enzyme: 1,4-alpha-glucan branching enzyme
2. Glycogen <=> α,α-trehalose; enzyme: glycogen debranching enzyme
3. 4 Amylose => Glycogen + 2 α-D-Glucose; enzyme: Glycogen debranching enzyme
4. α-D-Glucose <=> β-D-Glucose

Compounds and other labels in the diagram
Adenosine diphosphate; Adenosine triphosphate; ADP-glucose; Amylose; Fructose 1,6-bisphosphate; Glycogen; Hydrogen Ion; Magnesium; Phosphate; Pyridoxal 5'-phosphate; Pyrophosphate; Water; α,α-trehalose; α-D-Glucose; α-D-glucose-1-phosphate; β-D-Glucose; β-D-Glucose 6-phosphate